L-aspartate degradation I

Organism: Sphagnum fallax
Source: SfallaxCyc enzyme list, placed on PMN pathways by enzyme name (computationally predicted pathway/genome database)

Steps:
1. L-aspartate + 2-oxoglutarate <=> oxaloacetate + L-glutamate (EC 2.6.1.1; ASPAMINOTRANS-RXN)
   enzyme: aspartate transaminase, encoded by Sphfalx05G098700, Sphfalx05G143100, Sphfalx02G100200, Sphfalx05G011000

Genes (4): Sphfalx05G098700, Sphfalx05G143100, Sphfalx02G100200, Sphfalx05G011000

Identifier: ASPARTATE-DEG1-PWY
Pathway class: L-aspartate Degradation
Evidence in the reference record: computational

Summary (from the reference record of this pathway):
In prokaryotes and eukaryotes the four-carbon amino acid aspartate is converted to the corresponding keto acid oxaloacetate by transamination using α-ketoglutarate as acceptor of the amino group. This reversible reaction also biosynthesizes aspartate (see pathway L-aspartate biosynthesis). Oxaloacetate is a tricarboxylic acid (TCA) cycle intermediate, as shown in the pathway link. Oxaloacetate can also be converted by phosphoenolpyruvate carboxykinase to phosphoenolpyruvate for use in gluconeogenesis (see pathway gluconeogenesis I). Aspartate is therefore a link between amino acid and carbohydrate metabolism. In addition, aspartate is a precursor for the biosynthesis of many other compounds including lysine, threonine, methionine and NAD+ (see aspartate superpathway and L-aspartate biosynthesis).

There are also several other routes for aspartate degradation. In mammals and most land vertebrates, aspartate can be degraded by entering the urea cycle at the point of citrulline, and is ultimately converted to fumarate (see pathway urea cycle). In another eukaryotic route, aspartate is degraded to malate as part of the reversible malate-aspartate shuttle found in liver, heart and kidney. This is one of several shuttle mechanisms used to transfer electrons from cytosolic NADH produced by glycolysis into the mitochondrion, because NADH itself cannot cross the inner mitochondrial membrane (see pathway L-aspartate degradation II). In prokaryotes, aspartate can be degraded to fumarate by aspartate ammonia-lyase (see pathway L-glutamate degradation II). [Voet04] [Gottschalk86] [Salway04a]
